Glycine, serine and threonine metabolism - Anoxybacillus gonensis
KEGG pathway agn00260
Organism: Anoxybacillus gonensis (Prokaryotes > Bacteria > Bacilli > Anoxybacillus)
Derived from the reference map by orthology, which does not show that the pathway is active here.
Only part of this genome's gene assignments is listed here.
Class: Metabolism > Amino acid metabolism

Threonine biosynthesis, aspartate => homoserine => threonine (module M00018, complete in this genome)
1) L-Aspartate => 4-Phospho-L-aspartate. ATP + L-Aspartate <=> ADP + 4-Phospho-L-aspartate (R00480, EC 2.7.2.4). Catalysed by aspartate kinase: AFK25_05955, AFK25_13560.
2) 4-Phospho-L-aspartate => L-Aspartate 4-semialdehyde. L-Aspartate 4-semialdehyde + Orthophosphate + NADP+ <=> 4-Phospho-L-aspartate + NADPH + H+ (R02291, EC 1.2.1.11). Catalysed by aspartate-semialdehyde dehydrogenase: AFK25_05950.
3) L-Aspartate 4-semialdehyde <=> L-Homoserine. L-Homoserine + NAD+ <=> L-Aspartate 4-semialdehyde + NADH + H+ (R01773, EC 1.1.1.3). Catalysed by homoserine dehydrogenase: AFK25_12625. Alternatively: L-Homoserine + NADP+ <=> L-Aspartate 4-semialdehyde + NADPH + H+ (R01775, EC 1.1.1.3). Catalysed by homoserine dehydrogenase: AFK25_12625.
4) L-Homoserine => O-Phospho-L-homoserine. ATP + L-Homoserine <=> ADP + O-Phospho-L-homoserine (R01771, EC 2.7.1.39). Catalysed by homoserine kinase: AFK25_12615.
5) O-Phospho-L-homoserine => L-Threonine. O-Phospho-L-homoserine + H2O <=> L-Threonine + Orthophosphate (R01466, EC 4.2.3.1). Catalysed by threonine synthase: AFK25_12620.

Glycine cleavage system (module M00621, complete in this genome)
1) Glycine + Lipoylprotein <=> [Protein]-S8-aminomethyldihydrolipoyllysine + CO2 (R03425, EC 1.4.4.2). Catalysed by glycine cleavage system P protein (glycine dehydrogenase) subunit 1: AFK25_09975; glycine cleavage system P protein (glycine dehydrogenase) subunit 2: AFK25_09970.
2) [Protein]-S8-aminomethyldihydrolipoyllysine + Tetrahydrofolate <=> Dihydrolipoylprotein + 5,10-Methylenetetrahydrofolate + Ammonia (R04125, EC 2.1.2.10). Catalysed by glycine cleavage system T protein (aminomethyltransferase): AFK25_09980.
3) Dihydrolipoylprotein => Lipoylprotein. Dihydrolipoylprotein + NAD+ <=> Lipoylprotein + NADH + H+ (R03815, EC 1.8.1.4). Catalysed by dihydrolipoyl dehydrogenase: AFK25_04875, AFK25_09760.
4) From the substrate of step 2: Glycine + Tetrahydrofolate => Ammonia + 5,10-Methylenetetrahydrofolate. Glycine + Tetrahydrofolate + NAD+ <=> 5,10-Methylenetetrahydrofolate + Ammonia + CO2 + NADH + H+ (R01221, EC 1.4.1.27). Catalysed by glycine cleavage system P protein (glycine dehydrogenase) subunit 1: AFK25_09975; glycine cleavage system P protein (glycine dehydrogenase) subunit 2: AFK25_09970; dihydrolipoyl dehydrogenase: AFK25_04875, AFK25_09760; glycine cleavage system T protein (aminomethyltransferase): AFK25_09980.

Serine biosynthesis, glycerate-3P => serine (module M00020, partly present)
1) 3-Phospho-D-glycerate <=> 3-Phosphonooxypyruvate. 3-Phospho-D-glycerate + NAD+ <=> 3-Phosphonooxypyruvate + NADH + H+ (R01513, EC 1.1.1.95). Catalysed by D-3-phosphoglycerate dehydrogenase / 2-oxoglutarate reductase: AFK25_09145.
2) 3-Phosphonooxypyruvate <=> O-Phospho-L-serine. O-Phospho-L-serine + 2-Oxoglutarate <=> 3-Phosphonooxypyruvate + L-Glutamate (R04173, EC 2.6.1.52). Catalysed by phosphoserine aminotransferase: AFK25_02805.
3) O-Phospho-L-serine => L-Serine. Reaction R00582.

Further reactions
- Glycine <=> L-Serine. 5,10-Methylenetetrahydrofolate + Glycine + H2O <=> Tetrahydrofolate + L-Serine (R00945, EC 2.1.2.1). Catalysed by glycine hydroxymethyltransferase: AFK25_13890.
- L-Serine => Pyruvate. L-Serine <=> Pyruvate + Ammonia (R00220, EC 4.3.1.17, 4.3.1.19). Catalysed by L-serine dehydratase: AFK25_05485, AFK25_05490; threonine dehydratase: AFK25_07170, AFK25_07545.
- L-Cystathionine <=> L-Cysteine. L-Cystathionine + H2O <=> L-Cysteine + Ammonia + 2-Oxobutanoate (R01001, EC 4.4.1.1). Catalysed by cystathionine gamma-lyase / homocysteine desulfhydrase: AFK25_10605.
- L-Threonine => 2-Oxobutanoate. L-Threonine <=> 2-Oxobutanoate + Ammonia (R00996, EC 4.3.1.19). Catalysed by threonine dehydratase: AFK25_07170, AFK25_07545.
- L-Serine => Phosphatidylserine. CDP-diacylglycerol + L-Serine <=> CMP + Phosphatidylserine (R01800, EC 2.7.8.8). Catalysed by CDP-diacylglycerol---serine O-phosphatidyltransferase: AFK25_10510.
- L-Serine => L-Tryptophan. L-Serine + Indoleglycerol phosphate <=> L-Tryptophan + D-Glyceraldehyde 3-phosphate + H2O (R02722, EC 4.2.1.20). Catalysed by tryptophan synthase alpha chain: AFK25_08880; tryptophan synthase beta chain: AFK25_08080, AFK25_08885.
- D-Glycerate => 2-Phospho-D-glycerate. D-Glycerate + ATP <=> 2-Phospho-D-glycerate + ADP (R08572, EC 2.7.1.165). Catalysed by glycerate 2-kinase: AFK25_08635.
- 2-Phospho-D-glycerate <=> 3-Phospho-D-glycerate (R01518, EC 5.4.2.12). Catalysed by 2,3-bisphosphoglycerate-independent phosphoglycerate mutase: AFK25_12900.

Modules complete in this genome
- Threonine biosynthesis, aspartate => homoserine => threonine (M00018)
- Glycine cleavage system (M00621)
